A KEGG organism pathway
Organism: Macaca fascicularis (crab-eating macaque) (Eukaryotes > Animals > Mammals > Primates)
Projected from a reference pathway through KEGG orthologs, so not all of it need apply to this organism.

Interactions and regulation (reference wiring, genes placed by orthology):
  STK11 activates PRKAA2/PRKAA1.
  PRKAA2/PRKAA1 activates the complex of TSC2 + TSC1.
  The complex of TSC2 + TSC1 inhibits RHEB.
  RHEB activates the complex of RPTOR + MTOR + MLST8.
  The complex of RPTOR + MTOR + MLST8 inhibits EIF4EBP1 by phosphorylation.
  EIF4EBP1 inhibits EIF4E/EIF4E2/EIF4E1B.
  AMP activates PRKAA2/PRKAA1.
  DDIT4 indirectly activates the complex of TSC2 + TSC1.
  MTOR activates RPS6KB1/RPS6KB2 by phosphorylation.
  RPS6KB1/RPS6KB2 activates EIF4B/123570260 [EIF4B] and RPS6/102129682 [RP-S6e]/123574044 [RP-S6e] by phosphorylation.
  EGF group (EGF, TGFA, EREG, AREG, FGF1, FGF2, FGF6, FGF16, FGF22, FGF7, FGF3, FGF4, FGF17, FGF20, FGF8, FGF9, FGF18, FGF10, FGF5, FGF19, FGF21, FGF23, NGF, BDNF, NTF3, NTF4, INS, IGF1, IGF2, PDGFA, PDGFB, PDGFD, PDGFC, CSF1, KITLG, FLT3LG, VEGFA, VEGFB, PGF, VEGFC, VEGFD, HGF, ANGPT1, ANGPT2, ANGPT4, EFNA2, EFNA1, EFNA3, EFNA4, EFNA5, GDNF, NRTN, ARTN, PSPN) activates EGFR group (EGFR, ERBB2, ERBB3, ERBB4, FGFR1, FGFR2, FGFR3, FGFR4, NGFR, NTRK1, NTRK2, INSR, IGF1R, PDGFRA, PDGFRB, CSF1R, KIT, FLT3, FLT1, FLT4, KDR, MET, TEK, EPHA2, RET).
  EGFR group activates GRB2 and IRS1.
  GRB2 activates SOS1/SOS2.
  SOS1/SOS2 activates HRAS/KRAS/NRAS.
  HRAS/KRAS/NRAS activates RAF1 and PIK3CA group (PIK3CA, PIK3CB, PIK3CD, PIK3R1, PIK3R2, PIK3R3).
  RAF1 activates MAP2K1/MAP2K2 by phosphorylation.
  MAP2K1/MAP2K2 activates MAPK3/MAPK1 by phosphorylation.
  PIK3CA group activates Phosphatidylinositol-3,4,5-trisphosphate.
  Phosphatidylinositol-3,4,5-trisphosphate activates PDPK1 and AKT2/AKT1/AKT3.
  PDPK1 activates RPS6KB1/RPS6KB2, PRKCA, PKN1/PKN2/PKN3, SGK1/SGK2/SGK3 and AKT2/AKT1/AKT3 by phosphorylation.
  AKT2/AKT1/AKT3 activates NOS3, CREB1 group (CREB1, ATF2, ATF4, CREB3L4, CREB3L3, CREB3, CREB3L1, CREB3L2, CREB5, ATF6B), IKBKG group (IKBKG, CHUK, IKBKB, 135964355 [IKBKG]) and MDM2 by phosphorylation.
  AKT2/AKT1/AKT3 inhibits RAF1, GSK3B, CDKN1A, CDKN1B, FOXO3, BAD, CASP9, the complex of TSC2 + TSC1 and NR4A1 by phosphorylation.
  AKT2/AKT1/AKT3 is linked to BRCA1 (relation type not given).
  GSK3B inhibits GYS1/GYS2, MYC and CCND1 by phosphorylation.
  CDKN1B inhibits the complex of CDK2/CDK4/CDK6 + CCND1 group (CCND1, CCND2, CCND3, CCNE1, CCNE2).
  CDKN1A inhibits the complex of CDK2/CDK4/CDK6 + CCND1 group.
  BAD inhibits BCL2L1 and BCL2.
  FOXO3 induces expression of CDKN1B, RBL2, PCK1/PCK2, G6PC2/G6PC3/G6PC1, FASLG and BCL2L11.
  NR4A1 inhibits RXRA and BCL2.
  IKBKG group indirectly activates NFKB1/RELA.
  NFKB1/RELA induces expression of BCL2L1 and MYB.
  CREB1 group induces expression of BCL2 and MCL1.
  MDM2 inhibits TP53.
  IRS1 activates PIK3CA group.
  TLR2/TLR4 activates RAC1/102134837 [RAC1].
  RAC1/102134837 [RAC1] activates PIK3CA group.
  PPP2CA group (PPP2CA, PPP2CB, PPP2R1B, PPP2R1A, PPP2R2A, PPP2R2C, PPP2R2B, PPP2R2D, PPP2R3C, PPP2R3A, PPP2R5D, PPP2R5E, PPP2R5C, PPP2R5A, PPP2R5B, 102144074 [PPP2R3], 141406882 [PPP2R3], 102139541 [PPP2R5]) inhibits AKT2/AKT1/AKT3 by dephosphorylation.
  CSH2 group (CSH2, CSH4, GH1, CSH3, GHV, PRL, OSM, IL2, IL3, IL6, IL4, IL7, IFNA8, IFNA2, IFNA6, IFNB1, EPO, CSF3, 123571569 [GH], 135967741 [GH], 135967742 [GH], 135967819 [GH], 135967886 [GH], 135967887 [GH], 135967888 [GH], 102115289 [IFNA], 102140303 [IFNA], 102141352 [IFNA], 102141744 [IFNA], 102144479 [IFNA], 102144833 [IFNA], 102145208 [IFNA], 102145962 [IFNA], 102146344 [IFNA], 102146717 [IFNA], 102147079 [IFNA], 123569038 [IFNA], 135967426 [IFNA]) activates the complex of GHR group (GHR, PRLR, OSMR, IL2RA, IL2RB, IL2RG, IL3RA, IL6R, IL4R, IL7R, IFNAR1, IFNAR2, EPOR, CSF3R, 102138639 [IL3RA], 141409492 [IL3RA]) + JAK1/JAK2/JAK3.
  102118733 [IGH] group (102118733 [IGH], 102122532 [IGH], 102124047 [IGH], 102124737 [IGH], 102125506 [IGH], 102127638 [IGH], 102128954 [IGH], 102129333 [IGH], 102132406 [IGH], 102135686 [IGH], 102136084 [IGH], 102136483 [IGH], 102136874 [IGH], 102137633 [IGH], 102139130 [IGH], 102140263 [IGH], 102141453 [IGH], 107128638 [IGH], 107130290 [IGH], 123574606 [IGH], 135971582 [IGH]) binds SYK.
  SYK activates CD19 by phosphorylation.
  The complex of CD19 + PIK3AP1 activates PIK3CA group.
  JAK1/JAK2/JAK3 activates PIK3CA group.
  THEM4 inhibits AKT2/AKT1/AKT3.
  VWF group (VWF, THBS1, COMP, THBS3, THBS2, THBS4, LAMC1, LAMB1, LAMA2, LAMA1, FN1, COL1A1, COL1A2, COL2A1, COL4A4, COL4A3, COL4A1, COL4A6, COL4A5, COL4A2, COL6A3, COL6A2, COL6A1, COL6A5, COL6A6, COL9A1, COL9A2, COL9A3, LAMA3, LAMA5, LAMA4, LAMB2, LAMB3, LAMB4, LAMC2, LAMC3, CHAD, RELN, SPP1, VTN, TNN, TNXB, TNR, TNC, IBSP, 102137568 [COL6A]) activates the complex of ITGA2B group (ITGA2B, ITGA1, ITGA2, ITGA3, ITGA4, ITGA5, ITGA6, ITGAV, ITGA7, ITGA8, ITGA9, ITGA10, ITGA11) + ITGB1 group (ITGB1, ITGB3, ITGB4, ITGB5, ITGB6, ITGB7, ITGB8) + PTK2.
  PTK2 activates PIK3CA group.
  MAGI1/MAGI2 activates PTEN.
  PTEN inhibits Phosphatidylinositol-3,4,5-trisphosphate by dephosphorylation.
  The complex of HSP90AA1 group (HSP90AA1, HSP90AB1, HSP90B1, 102123807 [HSP90A], 102136375 [HSP90B]) + CDC37 activates AKT2/AKT1/AKT3.
  CRTC2 activates AKT2/AKT1/AKT3 by phosphorylation.
  PHLPP1/PHLPP2 inhibits AKT2/AKT1/AKT3 by dephosphorylation.
  TCL1A/TCL1B/MTCP1 activates AKT2/AKT1/AKT3.
  YWHAQ group (YWHAQ, YWHAB, YWHAZ, YWHAE, YWHAH, YWHAG, 102138573 [YWHAB_Q_Z], 107126481 [YWHAB_Q_Z], 123573615 [YWHAB_Q_Z], 101865451 [YWHAE]) inhibits FOXO3 and BAD.
  The complex of GNB1 group (GNB1, GNB2, GNB3, GNB4, GNB5, GNG2, GNG3, GNG4, GNG5, GNG7, GNG8, GNG10, GNG11, GNG12, GNG13, GNGT1, GNGT2, 102141053 [GNG5], 123568653 [GNG5], 123572350 [GNG5], 102125944 [GNG10]) + F2R group (F2R, CHRM1, CHRM2, LPAR1, LPAR2, LPAR3, LPAR4, LPAR5, LPAR6, 102125640 [LPAR1], 102142017 [LPAR1]) activates PIK3CG/PIK3R6/PIK3R5.
  PIK3CG/PIK3R6/PIK3R5 activates Phosphatidylinositol-3,4,5-trisphosphate.

Genes:
  GYS1 (102134439): glycogen [starch] synthase, muscle isoform X1 [K00693; EC 2.4.1.11]
  GYS2 (102145637): glycogen [starch] synthase, liver isoform X2 [K00693; EC 2.4.1.11]
  PIK3CA (102122725): phosphatidylinositol 4,5-bisphosphate 3-kinase catalytic subunit alpha isoform isoform X1 [K00922; EC 2.7.1.153]
  PIK3CB (102142026): phosphatidylinositol 4,5-bisphosphate 3-kinase catalytic subunit beta isoform [K00922; EC 2.7.1.153]
  PIK3CD (102143464): phosphatidylinositol 4,5-bisphosphate 3-kinase catalytic subunit delta isoform isoform X1 [K00922; EC 2.7.1.153]
  G6PC2 (102133548): glucose-6-phosphatase 2 isoform X1 [K01084; EC 3.1.3.9]
  G6PC3 (102139699): glucose-6-phosphatase 3 isoform X1 [K01084; EC 3.1.3.9]
  G6PC1 (102144494): glucose-6-phosphatase catalytic subunit 1 isoform X1 [K01084; EC 3.1.3.9]
  PTEN (101867036): phosphatidylinositol 3,4,5-trisphosphate 3-phosphatase and dual-specificity protein phosphatase PTEN [K01110; EC 3.1.3.16, 3.1.3.48, 3.1.3.67]
  PCK1 (102134909): phosphoenolpyruvate carboxykinase, cytosolic [GTP] isoform X1 [K01596; EC 4.1.1.32]
  PCK2 (102135856): phosphoenolpyruvate carboxykinase [GTP], mitochondrial isoform X1 [K01596; EC 4.1.1.32]
  CDK4 (101925733): cyclin-dependent kinase 4 [K02089; EC 2.7.11.22]
  CDK6 (102140874): cyclin-dependent kinase 6 [K02091; EC 2.7.11.22]
  BAD (102121921): bcl2-associated agonist of cell death [K02158]
  BCL2 (102138212): apoptosis regulator Bcl-2 [K02161]
  CDK2 (102139233): cyclin-dependent kinase 2 isoform X1 [K02206; EC 2.7.11.22]
  MCL1 (101925224): induced myeloid leukemia cell differentiation protein Mcl-1 isoform X2 [K02539]
  NFKB1 (102138273): nuclear factor NF-kappa-B p105 subunit isoform X3 [K02580]
  NGF (102132327): beta-nerve growth factor isoform X1 [K02582]
  NGFR (102115306): tumor necrosis factor receptor superfamily member 16 [K02583]
  PIK3R1 (101866246): phosphatidylinositol 3-kinase regulatory subunit alpha isoform X2 [K02649]
  PIK3R2 (102124804): phosphatidylinositol 3-kinase regulatory subunit beta [K02649]
  PIK3R3 (102137291): phosphatidylinositol 3-kinase regulatory subunit gamma isoform X1 [K02649]
  PRKCA (102135875): protein kinase C alpha type isoform X2 [K02677; EC 2.7.11.13]
  HRAS (102118744): GTPase HRas [K02833]
  RPS6 (101867274): small ribosomal subunit protein eS6 isoform X1 [K02991]
  102129682: LOW QUALITY PROTEIN: small ribosomal subunit protein eS6 [K02991]
  123574044: 40S ribosomal protein S6-like [K02991]
  GSK3B (102133756): glycogen synthase kinase-3 beta isoform X1 [K03083; EC 2.7.11.26]
  SOS1 (102135079): son of sevenless homolog 1 isoform X1 [K03099]
  SOS2 (102138313): son of sevenless homolog 2 isoform X1 [K03099]
  NTRK1 (102129364): high affinity nerve growth factor receptor isoform X1 [K03176; EC 2.7.10.1]
  EIF4B (101866211): eukaryotic translation initiation factor 4B isoform X1 [K03258]
  123570260: translation initiation factor 4B [K03258]
  EIF4E (101867078): eukaryotic translation initiation factor 4E isoform X2 [K03259]
  EIF4E2 (102142223): eukaryotic translation initiation factor 4E type 2 isoform X1 [K03259]
  EIF4E1B (102145554): eukaryotic translation initiation factor 4E type 1B isoform X1 [K03259]
  PPP2R1B (101865477): serine/threonine-protein phosphatase 2A 65 kDa regulatory subunit A beta isoform isoform X4 [K03456]
  PPP2R1A (101867273): serine/threonine-protein phosphatase 2A 65 kDa regulatory subunit A alpha isoform [K03456]
  VWF (102132631): von Willebrand factor isoform X1 [K03900]
  F2R (102137130): proteinase-activated receptor 1 [K03914]
  HSP90AA1 (101866865): heat shock protein HSP 90-alpha [K04079]
  HSP90AB1 (101926380): heat shock protein HSP 90-beta [K04079]
  102123807: LOW QUALITY PROTEIN: heat shock protein HSP 90-alpha-like [K04079]
  CHRM1 (102119626): muscarinic acetylcholine receptor M1 [K04129]
  CHRM2 (102141940): muscarinic acetylcholine receptor M2 [K04130]
  LPAR6 (102145478): lysophosphatidic acid receptor 6 [K04273]
  LPAR4 (101864899): lysophosphatidic acid receptor 4 [K04275]
  LPAR1 (101864894): lysophosphatidic acid receptor 1 isoform X2 [K04289]
  102125640: LOW QUALITY PROTEIN: lysophosphatidic acid receptor 1 [K04289]
  102142017: lysophosphatidic acid receptor 1-like [K04289]
  LPAR2 (102120852): lysophosphatidic acid receptor 2 [K04291]
  LPAR3 (102142911): lysophosphatidic acid receptor 3 [K04294]
  GNG12 (102126944): guanine nucleotide-binding protein G(I)/G(S)/G(O) subunit gamma-12 [K04347]
  PPP2R2A (101926197): serine/threonine-protein phosphatase 2A 55 kDa regulatory subunit B alpha isoform isoform X2 [K04354]
  PPP2R2C (101926525): serine/threonine-protein phosphatase 2A 55 kDa regulatory subunit B gamma isoform isoform X2 [K04354]
  PPP2R2B (102125257): serine/threonine-protein phosphatase 2A 55 kDa regulatory subunit B beta isoform isoform X1 [K04354]
  PPP2R2D (102142696): serine/threonine-protein phosphatase 2A 55 kDa regulatory subunit B delta isoform isoform X1 [K04354]
  BDNF (102126294): neurotrophic factor BDNF precursor form isoform X1 [K04355]
  NTF3 (102128547): neurotrophin-3 isoform X4 [K04356]
  EGF (102123415): pro-epidermal growth factor isoform X1 [K04357]
  FGF6 (102120710): fibroblast growth factor 6 [K04358]
  FGF16 (102121261): fibroblast growth factor 16 [K04358]
  FGF22 (102127718): fibroblast growth factor 22 isoform X3 [K04358]
  FGF7 (102131922): fibroblast growth factor 7 [K04358]
  FGF3 (102134212): fibroblast growth factor 3 [K04358]
  FGF4 (102134588): fibroblast growth factor 4 [K04358]
  FGF17 (102137925): fibroblast growth factor 17 isoform X1 [K04358]
  FGF20 (102138682): fibroblast growth factor 20 [K04358]
  FGF8 (102140602): fibroblast growth factor 8 isoform X1 [K04358]
  FGF9 (102140725): fibroblast growth factor 9 [K04358]
  FGF18 (102141473): fibroblast growth factor 18 isoform X1 [K04358]
  FGF10 (102143550): fibroblast growth factor 10 [K04358]
  FGF5 (102146180): fibroblast growth factor 5 isoform X1 [K04358]
  PDGFA (102126620): platelet-derived growth factor subunit A isoform X1 [K04359]
  NTRK2 (102132446): BDNF/NT-3 growth factors receptor isoform X3 [K04360; EC 2.7.10.1]
  EGFR (102138724): epidermal growth factor receptor isoform X1 [K04361; EC 2.7.10.1]
  FGFR1 (102144714): fibroblast growth factor receptor 1 isoform X12 [K04362; EC 2.7.10.1]
  PDGFRA (102138392): platelet-derived growth factor receptor alpha [K04363; EC 2.7.10.1]
  GRB2 (102118276): growth factor receptor-bound protein 2 isoform X1 [K04364]
  RAF1 (102125312): RAF proto-oncogene serine/threonine-protein kinase isoform X1 [K04366; EC 2.7.11.1]
  MAP2K1 (102141214): dual specificity mitogen-activated protein kinase kinase 1 isoform X1 [K04368; EC 2.7.12.2]
  MAP2K2 (102140855): dual specificity mitogen-activated protein kinase kinase 2 isoform X1 [K04369; EC 2.7.12.2]
  MAPK3 (102116996): mitogen-activated protein kinase 3 isoform X1 [K04371; EC 2.7.11.24]
  MAPK1 (102145011): mitogen-activated protein kinase 1 [K04371; EC 2.7.11.24]
  ATF4 (102117938): cyclic AMP-dependent transcription factor ATF-4 [K04374]
  MYC (102127966): myc proto-oncogene protein [K04377]
  PPP2CA (101864925): serine/threonine-protein phosphatase 2A catalytic subunit alpha isoform isoform X3 [K04382; EC 3.1.3.16]
  PPP2CB (102137928): serine/threonine-protein phosphatase 2A catalytic subunit beta isoform isoform X1 [K04382; EC 3.1.3.16]
  FASLG (102139406): tumor necrosis factor ligand superfamily member 6 [K04389]
  RAC1 (101866593): ras-related C3 botulinum toxin substrate 1 isoform X2 [K04392]
  102134837: ras-related C3 botulinum toxin substrate 1-like [K04392]
  CASP9 (102126830): caspase-9 isoform X1 [K04399; EC 3.4.22.62]
  JAK2 (102119008): tyrosine-protein kinase JAK2 isoform X1 [K04447; EC 2.7.10.2]
  ATF2 (101925838): cyclic AMP-dependent transcription factor ATF-2 isoform X1 [K04450]
  TP53 (102135998): cellular tumor antigen P53 [K04451]
  AKT2 (102132744): RAC-beta serine/threonine-protein kinase isoform X1 [K04456; EC 2.7.11.1]
  AKT1 (102142406): RAC-alpha serine/threonine-protein kinase [K04456; EC 2.7.11.1]
  AKT3 (102144461): RAC-gamma serine/threonine-protein kinase isoform X4 [K04456; EC 2.7.11.1]
  NR4A1 (102146285): nuclear receptor subfamily 4immunitygroup A member 1 isoform X1 [K04465]
  CHUK (102115964): inhibitor of nuclear factor kappa-B kinase subunit alpha isoform X1 [K04467; EC 2.7.11.10]
  CCND1 (102135329): G1/S-specific cyclin-D1 [K04503]
  INS (102133184): insulin [K04526]
  INSR (102139081): insulin receptor isoform X1 [K04527; EC 2.7.10.1]
  GNB1 (102120049): guanine nucleotide-binding protein G(I)/G(S)/G(T) subunit beta-1 [K04536]
  GNB2 (101867297): guanine nucleotide-binding protein G(I)/G(S)/G(T) subunit beta-2 [K04537]
  GNB4 (102125173): guanine nucleotide-binding protein subunit beta-4 isoform X1 [K04538]
  GNB5 (101866657): guanine nucleotide-binding protein subunit beta-5 isoform X2 [K04539]
  GNG3 (101925867): guanine nucleotide-binding protein G(I)/G(S)/G(O) subunit gamma-3 [K04540]
  GNG4 (102146209): guanine nucleotide-binding protein G(I)/G(S)/G(O) subunit gamma-4 [K04541]
  102141053: guanine nucleotide-binding protein G(I)/G(S)/G(O) subunit gamma-5 [K04542]
  GNG5 (102145967): guanine nucleotide-binding protein G(I)/G(S)/G(O) subunit gamma-5 [K04542]
  123568653: guanine nucleotide-binding protein G(I)/G(S)/G(O) subunit gamma-5-like [K04542]
  123572350: LOW QUALITY PROTEIN: guanine nucleotide-binding protein G(I)/G(S)/G(O) subunit gamma-5-like [K04542]
  GNG7 (102115852): guanine nucleotide-binding protein G(I)/G(S)/G(O) subunit gamma-7 [K04543]
  GNG8 (107128232): guanine nucleotide-binding protein G(I)/G(S)/G(O) subunit gamma-8 isoform X1 [K04544]
  102125944: guanine nucleotide-binding protein G(I)/G(S)/G(O) subunit gamma-10-like isoform X1 [K04545]
  GNG10 (107127614): guanine nucleotide-binding protein G(I)/G(S)/G(O) subunit gamma-10 [K04545]
  GNG11 (102133905): guanine nucleotide-binding protein G(I)/G(S)/G(O) subunit gamma-11 [K04546]
  GNG13 (123570590): guanine nucleotide-binding protein G(I)/G(S)/G(O) subunit gamma-13 [K04547]
  GNGT1 (102134312): guanine nucleotide-binding protein G(T) subunit gamma-T1 [K04548]
  GNGT2 (102142284): guanine nucleotide-binding protein G(I)/G(S)/G(O) subunit gamma-T2 [K04549]
  BCL2L1 (102140222): bcl-2-like protein 1 isoform X1 [K04570]
  COMP (101867220): cartilage oligomeric matrix protein [K04659]
  THBS3 (102120028): thrombospondin-3 isoform X6 [K04659]
  THBS2 (102125342): thrombospondin-2 [K04659]
  THBS4 (102129227): thrombospondin-4 [K04659]
  RPS6KB1 (101925564): ribosomal protein S6 kinase beta-1 isoform X2 [K04688; EC 2.7.11.1]
  RPS6KB2 (102134845): ribosomal protein S6 kinase beta-2 isoform X1 [K04688; EC 2.7.11.1]
  RELA (101867324): transcription factor p65 isoform X1 [K04735]
  IL3 (102118362): interleukin-3 [K04736]
  102138639: interleukin-3 receptor subunit alpha-like [K04737]
  IL3RA (102145538): interleukin-3 receptor subunit alpha isoform X1 [K04737]
  141409492: interleukin 3 receptor alpha [K04737]
  IL6R (102116430): interleukin 6 receptor [K05055]
  IL6R (102117292): LOW QUALITY PROTEIN: interleukin-6 receptor subunit alpha [K05055]
  OSMR (102135082): oncostatin-M-specific receptor subunit beta isoform X1 [K05057]
  CSF3R (102132219): granulocyte colony-stimulating factor receptor isoform X1 [K05061]
  IL2RA (102123605): interleukin-2 receptor subunit alpha isoform X1 [K05068]
  IL2RB (102138714): interleukin-2 receptor subunit beta isoform X1 [K05069]
  IL2RG (102144912): cytokine receptor common subunit gamma isoform X1 [K05070]
  IL4R (102133649): interleukin-4 receptor subunit alpha isoform X1 [K05071]
  IL7R (102143679): interleukin-7 receptor subunit alpha isoform X1 [K05072]
  EPOR (102138718): erythropoietin receptor isoform X1 [K05079]
  GHR (102121279): growth hormone receptor isoform X1 [K05080]
  PRLR (102139140): prolactin receptor isoform X1 [K05081]
  ERBB2 (102146608): receptor tyrosine-protein kinase ErbB-2 isoform X1 [K05083; EC 2.7.10.1]
  ERBB3 (102115998): receptor tyrosine-protein kinase ErbB-3 isoform X2 [K05084; EC 2.7.10.1]
  ERBB4 (102141308): receptor tyrosine-protein kinase ErbB-4 isoform X1 [K05085; EC 2.7.10.1]
  IGF1R (102130142): insulin-like growth factor 1 receptor isoform X1 [K05087; EC 2.7.10.1]
  PDGFRB (101867161): platelet-derived growth factor receptor beta isoform X2 [K05089; EC 2.7.10.1]
  CSF1R (102124214): macrophage colony-stimulating factor 1 receptor [K05090; EC 2.7.10.1]
  KIT (102137242): mast/stem cell growth factor receptor Kit isoform X1 [K05091; EC 2.7.10.1]
  FLT3 (102144988): receptor-type tyrosine-protein kinase FLT3 isoform X4 [K05092; EC 2.7.10.1]
  FGFR2 (102143086): fibroblast growth factor receptor 2 isoform X3 [K05093; EC 2.7.10.1]
  FGFR3 (102128947): fibroblast growth factor receptor 3 isoform X1 [K05094; EC 2.7.10.1]
  FGFR4 (102118990): fibroblast growth factor receptor 4 isoform X4 [K05095; EC 2.7.10.1]
  FLT1 (102115442): vascular endothelial growth factor receptor 1 isoform X1 [K05096; EC 2.7.10.1]
  FLT4 (102123168): vascular endothelial growth factor receptor 3 isoform X1 [K05097; EC 2.7.10.1]
  KDR (102136227): vascular endothelial growth factor receptor 2 [K05098; EC 2.7.10.1]
  MET (102123512): hepatocyte growth factor receptor isoform X1 [K05099; EC 2.7.10.1]
  EPHA2 (102146108): ephrin type-A receptor 2 isoform X1 [K05103; EC 2.7.10.1]
  TEK (102122204): angiopoietin-1 receptor isoform X1 [K05121; EC 2.7.10.1]
  RET (102135879): proto-oncogene tyrosine-protein kinase receptor Ret [K05126; EC 2.7.10.1]
  IFNAR1 (101926190): interferon alpha/beta receptor 1 isoform X3 [K05130]
  IFNAR2 (102140083): interferon alpha/beta receptor 2 isoform X2 [K05131]
  IL6 (102138971): interleukin-6 precursor [K05405]
  102115289: interferon alpha-17 [K05414]
  102140303: interferon alpha-1/13 [K05414]
  IFNA8 (102140954): interferon alpha-8 [K05414]
  102141352: interferon alpha-1/13-like [K05414]
  102141744: interferon alpha-1/13 [K05414]
  IFNA2 (102142148): interferon alpha-2 [K05414]
  IFNA6 (102143043): interferon alpha-6 [K05414]
  102144479: interferon alpha-14 [K05414]
  102144833: interferon alpha-4-like [K05414]
  102145208: interferon alpha-10 [K05414]
  102145962: interferon alpha-17 [K05414]
  102146344: interferon alpha-17-like [K05414]
  102146717: interferon alpha-17 [K05414]
  102147079: interferon alpha-17-like [K05414]
  123569038: interferon alpha-17-like [K05414]
  135967426: interferon alpha [K05414]
  IFNB1 (102115670): interferon beta [K05415]
  OSM (102128264): oncostatin-M isoform X1 [K05418]
  CSF3 (102123087): granulocyte colony-stimulating factor isoform X1 [K05423]
  IL2 (102129830): interleukin-2 [K05429]
  IL4 (107130068): interleukin-4 [K05430]
  IL7 (102135001): interleukin-7 isoform X1 [K05431]
  EPO (101925524): erythropoietin precursor [K05437]
  CSH2 (102139443): somatotropin isoform X1 [K05438]
  CSH4 (102141100): somatotropin [K05438]
  GH1 (102143728): somatotropin [K05438]
  CSH3 (102973054): LOW QUALITY PROTEIN: somatotropin [K05438]
  GHV (102973055): growth hormone variant [K05438]
  123571569: somatotropin-like isoform X1 [K05438]
  135967741: growth hormone [K05438]
  135967742: growth hormone [K05438]
  135967819: growth hormone [K05438]
  135967886: growth hormone [K05438]
  135967887: growth hormone [K05438]
  135967888: growth hormone [K05438]
  PRL (102133150): prolactin [K05439]
  VEGFA (102140241): vascular endothelial growth factor A, long form isoform X1 [K05448]
  VEGFC (102117741): vascular endothelial growth factor C isoform X1 [K05449]
  VEGFD (107126428): vascular endothelial growth factor D [K05449]
  PDGFD (101925936): platelet-derived growth factor D isoform X1 [K05450]
  PDGFC (102132043): platelet-derived growth factor C isoform X1 [K05450]
  GDNF (102127908): glial cell line-derived neurotrophic factor isoform X1 [K05452]
  CSF1 (102141631): macrophage colony-stimulating factor 1 isoform X1 [K05453]
  FLT3LG (102125470): fms-related tyrosine kinase 3 ligand isoform X7 [K05454]
  IGF1 (102128018): insulin-like growth factor 1 isoform X3 [K05459]
  HGF (102133907): hepatocyte growth factor isoform X2 [K05460]
  KITLG (102136326): kit ligand isoform X1 [K05461]
  EFNA2 (102129165): ephrin-A2 [K05462]
  EFNA1 (102133074): ephrin-A1 [K05462]
  EFNA3 (102133712): ephrin-A3 isoform X1 [K05462]
  EFNA4 (102137539): ephrin-A4 [K05462]
  EFNA5 (102141609): ephrin-A5 isoform X1 [K05462]
  ANGPT1 (102123994): angiopoietin-1 isoform X1 [K05465]
  ANGPT2 (101925495): angiopoietin-2 isoform X3 [K05466]
  ANGPT4 (102121734): angiopoietin-4 isoform X1 [K05467]
  MAGI2 (102136196): atrophin-1 interacting protein 1 [K05629]
  MAGI1 (102136159): atrophin-1 interacting protein 3 (BAI1-associated protein 1) [K05631]
  LAMC1 (102116045): laminin subunit gamma-1 isoform X1 [K05635]
  LAMB1 (102126233): laminin subunit beta-1 isoform X2 [K05636]
  LAMA2 (102145776): laminin subunit alpha-2 isoform X1 [K05637]
  LAMA1 (102146003): laminin subunit alpha-1 isoform X2 [K05637]
  FN1 (102119232): fibronectin isoform X1 [K05717]
  ITGB1 (102144610): integrin beta-1 isoform X3 [K05719]
  PTK2 (101925550): focal adhesion kinase 1 isoform X14 [K05725; EC 2.7.10.2]
  SYK (102145713): tyrosine-protein kinase SYK isoform X1 [K05855; EC 2.7.10.2]
  CREB1 (102141699): cyclic AMP-responsive element-binding protein 1 isoform X2 [K05870]
  PKN1 (102146132): serine/threonine-protein kinase N1 isoform X3 [K06071; EC 2.7.11.13]
  COL1A1 (102128759): collagen alpha-1(I) chain [K06236]
  COL1A2 (102130586): collagen alpha-2(I) chain [K06236]
  COL4A4 (102118598): collagen alpha-4(IV) chain isoform X7 [K06237]
  COL4A3 (102122146): collagen alpha-3(IV) chain isoform X1 [K06237]
  COL4A1 (102122606): collagen alpha-1(IV) chain [K06237]
  COL4A6 (102125366): collagen alpha-6(IV) chain isoform X1 [K06237]
  COL4A5 (102127262): collagen alpha-5(IV) chain isoform X1 [K06237]
  COL4A2 (102131342): collagen alpha-2(IV) chain [K06237]
  COL6A3 (102120608): collagen alpha-3(VI) chain isoform X3 [K06238]
  102137568: collagen alpha-4(VI) chain-like [K06238]
  COL6A2 (102137961): collagen alpha-2(VI) chain isoform X1 [K06238]
  COL6A1 (102138836): collagen alpha-1(VI) chain [K06238]
  COL6A5 (102138933): collagen alpha-5(VI) chain [K06238]
  COL6A6 (102140059): collagen alpha-6(VI) chain isoform X2 [K06238]
  LAMA3 (102120952): laminin subunit alpha-3 isoform X2 [K06240]
  LAMA5 (102128796): laminin subunit alpha-5 isoform X1 [K06240]
  LAMA4 (102132640): laminin subunit alpha-4 isoform X1 [K06241]
  LAMB2 (102135628): laminin subunit beta-2 isoform X1 [K06243]
  LAMB3 (102116149): laminin subunit beta-3 isoform X1 [K06244]
  LAMB4 (102126627): laminin subunit beta-4 isoform X1 [K06245]
  LAMC2 (102116676): laminin subunit gamma-2 [K06246]
  LAMC3 (102147194): laminin subunit gamma-3 isoform X1 [K06247]
  CHAD (102135245): chondroadherin [K06248]
  RELN (102129690): reelin isoform X3 [K06249; EC 3.4.21.-]
  SPP1 (102137879): osteopontin [K06250]
  VTN (102130928): vitronectin isoform X1 [K06251]
  TNN (102125644): tenascin-N isoform X1 [K06252]
  TNXB (102131497): tenascin-X isoform X13 [K06252]
  TNR (102133064): tenascin-R isoform X1 [K06252]
  TNC (102141221): tenascin isoform X1 [K06252]
  IBSP (102135688): integrin-binding sialoprotein [K06253]
  PDPK1 (101866379): 3-phosphoinositide-dependent protein kinase 1 isoform X1 [K06276; EC 2.7.11.1]
  CD19 (102145514): CD19 molecule [K06465]
  ITGA2B (102119413): integrin alpha-IIb isoform X4 [K06476]
  ITGA1 (102132675): integrin alpha-1 [K06480]
  ITGA2 (102133302): integrin alpha-2 isoform X1 [K06481]
  ITGA3 (102123329): integrin alpha-3 isoform X1 [K06482]
  ITGA4 (102128433): integrin alpha-4 isoform X1 [K06483]
  ITGA5 (102114969): integrin alpha-5 [K06484]
  ITGA6 (101925271): integrin alpha-6 isoform X3 [K06485]
  ITGAV (102116249): integrin alpha-V isoform X1 [K06487]
  ITGB3 (102117791): integrin beta-3 isoform X1 [K06493]
  ITGB4 (102132595): integrin beta-4 isoform X10 [K06525]
  ITGA7 (102130741): integrin alpha-7 isoform X1 [K06583]
  ITGA8 (102115695): integrin alpha-8 isoform X1 [K06584]
  ITGA9 (102140731): integrin alpha-9 isoform X1 [K06585]
  ITGA10 (102143042): integrin alpha-10 isoform X1 [K06586]
  ITGA11 (102124633): integrin alpha-11 [K06587]
  ITGB5 (102123619): integrin beta-5 [K06588]
  ITGB6 (102122296): integrin beta-6 isoform X1 [K06589]
  ITGB7 (102137082): integrin beta-7 isoform X3 [K06590]
  ITGB8 (102116742): integrin beta-8 isoform X1 [K06591]
  CDKN1B (102117954): cyclin-dependent kinase inhibitor 1B isoform X2 [K06624]
  CDKN1A (102136063): cyclin-dependent kinase inhibitor 1 [K06625]
  CCNE1 (102137714): G1/S-specific cyclin-E1 isoform X1 [K06626]
  CCNE2 (102138564): G1/S-specific cyclin-E2 isoform X3 [K06626]
  101865451: 14-3-3 protein epsilon [K06630]
  YWHAE (102140425): 14-3-3 protein epsilon isoform X1 [K06630]
  MDM2 (102136323): E3 ubiquitin-protein ligase Mdm2 isoform X1 [K06643; EC 2.3.2.27]
  102118733: putative V-set and immunoglobulin domain-containing-like protein IGHV4OR15-8 [K06856]
  102122532: immunoglobulin heavy variable 4-4 [K06856]
  102124047: uncharacterized protein LOC102124047 [K06856]
  102124737: putative V-set and immunoglobulin domain-containing-like protein IGHV4OR15-8 [K06856]
  102125506: putative V-set and immunoglobulin domain-containing-like protein IGHV4OR15-8 [K06856]
  102127638: putative V-set and immunoglobulin domain-containing-like protein IGHV4OR15-8 [K06856]
  102128954: putative V-set and immunoglobulin domain-containing-like protein IGHV4OR15-8 [K06856]
  102129333: putative V-set and immunoglobulin domain-containing-like protein IGHV4OR15-8 [K06856]
  102132406: putative V-set and immunoglobulin domain-containing-like protein IGHV4OR15-8 [K06856]
  102135686: putative V-set and immunoglobulin domain-containing-like protein IGHV4OR15-8 [K06856]
  102136084: uncharacterized LOC102136084 [K06856]
  102136483: uncharacterized LOC102136483 [K06856]
  102136874: putative V-set and immunoglobulin domain-containing-like protein IGHV4OR15-8 [K06856]
  102137633: putative V-set and immunoglobulin domain-containing-like protein IGHV4OR15-8 [K06856]
  102139130: putative V-set and immunoglobulin domain-containing-like protein IGHV4OR15-8 [K06856]
  102140263: uncharacterized LOC102140263 [K06856]
  102141453: uncharacterized LOC102141453 [K06856]
  107128638: immunoglobulin heavy chain [K06856]
  107130290: uncharacterized protein LOC107130290 [K06856]
  123574606: uncharacterized protein LOC123574606 [K06856]
  135971582: immunoglobulin heavy chain [K06856]
  PRKAA2 (102143726): 5'-AMP-activated protein kinase catalytic subunit alpha-2 isoform X1 [K07198; EC 2.7.11.31]
  PRKAA1 (102144683): 5'-AMP-activated protein kinase catalytic subunit alpha-1 isoform X1 [K07198; EC 2.7.11.31]
  MTOR (102128371): serine/threonine-protein kinase mTOR isoform X1 [K07203; EC 2.7.11.1]
  RPTOR (102116460): regulatory-associated protein of mTOR isoform X1 [K07204]
  EIF4EBP1 (102132583): eukaryotic translation initiation factor 4E-binding protein 1 [K07205]
  TSC1 (102124229): hamartin isoform X1 [K07206]
  TSC2 (102140628): tuberin isoform X1 [K07207]
  RHEB (102127243): GTP-binding protein Rheb isoform X1 [K07208]
  IKBKB (102146604): inhibitor of nuclear factor kappa-B kinase subunit beta isoform X1 [K07209; EC 2.7.11.10]
  IKBKG (102115368): NF-kappa-B essential modulator isoform X1 [K07210]
  135964355: NF-kappa-B essential modulator isoform X1 [K07210]
  STK11 (102143615): serine/threonine-protein kinase STK11 isoform X1 [K07298; EC 2.7.11.1]
  GNB3 (102125334): guanine nucleotide-binding protein G(I)/G(S)/G(T) subunit beta-3 isoform X2 [K07825]
  GNG2 (101925341): guanine nucleotide-binding protein G(I)/G(S)/G(O) subunit gamma-2 [K07826]
  KRAS (102131483): GTPase KRas isoform X1 [K07827]
  NRAS (102137913): GTPase NRas [K07828]
  COL9A1 (102120728): collagen alpha-1(IX) chain isoform X4 [K08131]
  COL9A2 (102123592): collagen alpha-2(IX) chain isoform X1 [K08131]
  COL9A3 (102131093): collagen alpha-3(IX) chain isoform X1 [K08131]
  MLST8 (102147013): target of rapamycin complex subunit LST8 [K08266]
  DDIT4 (101866790): DNA damage-inducible transcript 4 protein [K08270]
  LPAR5 (102146767): lysophosphatidic acid receptor 5 [K08390]
  RXRA (102133330): retinoic acid receptor RXR-alpha isoform X1 [K08524]
  TGFA (102145541): protransforming growth factor alpha isoform X2 [K08774]
  CREB5 (102123367): cyclic AMP-responsive element-binding protein 5 isoform X1 [K09047]
  CREB3L4 (102134095): cyclic AMP-responsive element-binding protein 3-like protein 4 isoform X2 [K09048]
  CREB3L3 (102136437): cyclic AMP-responsive element-binding protein 3-like protein 3 isoform X1 [K09048]
  CREB3 (102139679): cyclic AMP-responsive element-binding protein 3 [K09048]
  CREB3L1 (102142378): cyclic AMP-responsive element-binding protein 3-like protein 1 [K09048]
  CREB3L2 (102146405): cyclic AMP-responsive element-binding protein 3-like protein 2 isoform X1 [K09048]
  ATF6B (102129446): cyclic AMP-dependent transcription factor ATF-6 beta isoform X1 [K09049]
  FOXO3 (101925779): forkhead box protein O3 isoform X1 [K09408]
  MYB (102137614): transcriptional activator Myb isoform X1 [K09420]
  HSP90B1 (101926487): endoplasmin [K09487]
  102136375: LOW QUALITY PROTEIN: endoplasmin-like [K09487]
  CDC37 (102144133): hsp90 co-chaperone Cdc37 isoform X2 [K09554]
  AREG (102118341): amphiregulin [K09782]
  EREG (102119238): proepiregulin [K09784]
  CCND2 (102119572): G1/S-specific cyclin-D2 isoform X1 [K10151]
  CCND3 (101865999): G1/S-specific cyclin-D3 isoform X1 [K10152]
  TLR2 (102146068): toll-like receptor 2 isoform X1 [K10159]
  TLR4 (102136906): toll-like receptor 4 isoform X1 [K10160]
  TCL1A (102120546): T-cell leukemia/lymphoma 1A [K10167]
  BRCA1 (102121313): breast cancer type 1 susceptibility protein isoform X2 [K10605; EC 2.3.2.27]
  JAK1 (102123983): tyrosine-protein kinase JAK1 isoform X1 [K11217; EC 2.7.10.2]
  JAK3 (102134669): tyrosine-protein kinase JAK3 isoform X1 [K11218; EC 2.7.10.2]
  PPP2R3C (102138311): serine/threonine-protein phosphatase 2A regulatory subunit B'' subunit gamma isoform X3 [K11583]
  102144074: serine/threonine-protein phosphatase 2A regulatory subunit B'' [K11583]
  PPP2R3A (102144364): serine/threonine-protein phosphatase 2A regulatory subunit B'' subunit alpha isoform X2 [K11583]
  141406882: serine/threonine-protein phosphatase 2A regulatory subunit B'' [K11583]
  PPP2R5D (101865748): serine/threonine-protein phosphatase 2A 56 kDa regulatory subunit delta isoform [K11584]
  PPP2R5E (101865955): serine/threonine-protein phosphatase 2A 56 kDa regulatory subunit epsilon isoform isoform X1 [K11584]
  PPP2R5C (101925723): serine/threonine-protein phosphatase 2A 56 kDa regulatory subunit gamma isoform isoform X8 [K11584]
  PPP2R5A (101926512): serine/threonine-protein phosphatase 2A 56 kDa regulatory subunit alpha isoform isoform X1 [K11584]
  PPP2R5B (102129607): serine/threonine-protein phosphatase 2A 56 kDa regulatory subunit beta isoform isoform X1 [K11584]
  102139541: LOW QUALITY PROTEIN: serine/threonine-protein phosphatase 2A 56 kDa regulatory subunit gamma isoform-like [K11584]
  PIK3AP1 (102145125): phosphoinositide 3-kinase adapter protein 1 [K12230]
  NTF4 (102139472): neurotrophin-4 [K12457]
  NOS3 (102143504): nitric oxide synthase 3 isoform X1 [K13242; EC 1.14.13.39]
  SGK1 (101866184): serine/threonine-protein kinase Sgk1 isoform X1 [K13302; EC 2.7.11.1]
  SGK2 (102120204): serine/threonine-protein kinase Sgk2 isoform X1 [K13303; EC 2.7.11.1]
  SGK3 (101925870): serine/threonine-protein kinase Sgk3 isoform X1 [K13304; EC 2.7.11.1]
  IGF2 (102126663): insulin-like growth factor II [K13769]
  IRS1 (102117978): insulin receptor substrate 1 [K16172]
  YWHAQ (101866542): 14-3-3 protein theta [K16197]
  YWHAB (101926442): 14-3-3 protein beta/alpha [K16197]
  YWHAZ (102115184): 14-3-3 protein zeta/delta [K16197]
  102138573: 14-3-3 protein theta-like [K16197]
  107126481: LOW QUALITY PROTEIN: 14-3-3-like protein GF14 omicron [K16197]
  123573615: 14-3-3 protein theta-like [K16197]
  YWHAH (101926535): 14-3-3 protein eta [K16198]
  YWHAG (102131212): 14-3-3 protein gamma [K16198]
  RBL2 (102118320): retinoblastoma-like protein 2 isoform X1 [K16332]
  CRTC2 (102137277): CREB-regulated transcription coactivator 2 isoform X1 [K16333]
  THEM4 (102145205): acyl-coenzyme A thioesterase THEM4 isoform X1 [K16339; EC 3.1.2.2]
  PHLPP1 (102127713): PH domain leucine-rich repeat-containing protein phosphatase 1 [K16340; EC 3.1.3.16]
  PHLPP2 (102142978): PH domain leucine-rich repeat-containing protein phosphatase 2 isoform X3 [K16340; EC 3.1.3.16]
  BCL2L11 (102135074): bcl-2-like protein 11 isoform X4 [K16341]
  TCL1B (102119529): T-cell leukemia/lymphoma 1B [K16836]
  MTCP1 (102127897): mature T-cell proliferation-1 type B1 [K16837]
  THBS1 (102130245): thrombospondin-1 [K16857]
  VEGFB (102127655): vascular endothelial growth factor B isoform X1 [K16858]
  PGF (102134620): placenta growth factor isoform X6 [K16859]
  PDGFB (102125183): platelet-derived growth factor subunit B isoform X2 [K17386]
  FGF1 (102134593): fibroblast growth factor 1 isoform X1 [K18496]
  FGF2 (102133679): fibroblast growth factor 2 [K18497]
  COL2A1 (102134921): collagen alpha-1(II) chain isoform X1 [K19719]
  PIK3CG (102146644): phosphatidylinositol 4,5-bisphosphate 3-kinase catalytic subunit gamma isoform isoform X1 [K21289; EC 2.7.1.153]
  PIK3R6 (102133347): phosphoinositide 3-kinase regulatory subunit 6 [K21290]
  PIK3R5 (102135867): phosphoinositide 3-kinase regulatory subunit 5 isoform X1 [K21290]
  FGF23 (102120346): fibroblast growth factor 23 isoform X1 [K22428]
  FGF21 (102126624): fibroblast growth factor 21 [K22429]
  FGF19 (102134957): fibroblast growth factor 19 [K22603]
  PKN2 (102117291): serine/threonine-protein kinase N2 isoform X5 [K23691; EC 2.7.11.13]
  PKN3 (102146951): serine/threonine-protein kinase N3 isoform X2 [K23692; EC 2.7.11.13]
  NRTN (102144131): neurturin [K25414]
  ARTN (102123590): artemin [K25415]
  PSPN (102123748): persephin [K25416]

This pathway is PI3K-Akt signaling pathway - Macaca fascicularis (crab-eating macaque).
KEGG pathway mcf04151
Class: Environmental Information Processing > Signal transduction

The phosphatidylinositol 3' -kinase(PI3K)-Akt signaling pathway is activated by many types of cellular stimuli or toxic insults and regulates fundamental cellular functions such as transcription, translation, proliferation, growth, and survival. The binding of growth factors to their receptor tyrosine kinase (RTK) or G protein-coupled receptors (GPCR) stimulates class Ia and Ib PI3K isoforms, respectively. PI3K catalyzes the production of phosphatidylinositol-3,4,5-triphosphate (PIP3) at the cell membrane. PIP3 in turn serves as a second messenger that helps to activate Akt. Once active, Akt can control key cellular processes by phosphorylating substrates involved in apoptosis, protein synthesis, metabolism, and cell cycle.
